1-deoxy-D-xylulose 5-phosphate biosynthesis in Nonomuraea jabiensis

Class: Metabolic intermediate biosynthesis. Proteins placed by automatic annotation (unreviewed entries).

Sub-pathway: 1-deoxy-D-xylulose 5-phosphate from D-glyceraldehyde 3-phosphate and pyruvate
Step 1 of 1: 1-deoxy-D-xylulose-5-phosphate synthase (EC 2.2.1.7). Genes: dxs (HD596_011710, A0A7W9GJG7)
  D-glyceraldehyde 3-phosphate + pyruvate + H(+) = 1-deoxy-D-xylulose 5-phosphate + CO2 [RHEA:12605]
